One subsystem of Path2Models BMID000000140699, a genome-scale metabolic model of Micromonospora sp. (strain L5): 3 reactions and 3 genes.
The model assigns no subsystems; reactions are grouped by the KEGG pathway of their KEGG reaction, so a group may be only a fragment of its pathway. Arrows are two-way because the pipeline did not curate directions.

reaction | equation | compartment | EC | gene rule | PMID
3alpha,7alpha-dihydroxy-5beta-cholestanoyl-CoA 25-epimerase | (25R)-3alpha,7alpha-dihydroxy-5beta-cholestan-26-oyl-CoA(4-) <-> (25S)-3α,7α-dihydroxy-5β-cholestanoyl-CoA | intracellular | 5.1.99.4 | ML5_2253 or ML5_5585 | -
3alpha,7alpha,12alpha-trihydroxy-5beta-cholestan-26-oyl-CoA 25-epimerase | (25R)-3alpha,7alpha,12alpha-trihydroxy-5beta-cholestan-26-oyl-CoA(4-) <-> (25S)-3α,7α,12α-trihydroxy-5β-cholestanoyl-CoA | intracellular | 5.1.99.4 | ML5_2253 or ML5_5585 | -
Glycocholate amidohydrolase | glycocholate + H2O <-> glycine + cholate | intracellular | 3.5.1.24 | MetaCyc_GHVN_5029_MONOMER | -

Genes: ML5_2253, ML5_5585, MetaCyc_GHVN_5029_MONOMER

Subsystem: Primary bile acid biosynthesis